A KEGG organism pathway
Organism: Microbacterium galbinum (Prokaryotes > Bacteria > Actinomycetota > Microbacterium)
Genes are placed on KEGG's reference pathway by orthology. The organism may not use every step.
Only part of this genome's gene assignments is listed here.

Reaction sequence 1 (genes listed for only part of it)
1) L-Leucine <=> 4-Methyl-2-oxopentanoate. L-Leucine + 2-Oxoglutarate <=> 4-Methyl-2-oxopentanoate + L-Glutamate (R01090, EC 2.6.1.42). Catalysed by branched-chain amino acid aminotransferase: KV396_13550.
2) 4-Methyl-2-oxopentanoate + Enzyme N6-(lipoyl)lysine => [Dihydrolipoyllysine-residue (2-methylpropanoyl)transferase] S-(3-methylbutanoyl)dihydrolipoyllysine. 4-Methyl-2-oxopentanoate + Thiamin diphosphate <=> 3-Methyl-1-hydroxybutyl-ThPP + CO2 (R07601, EC 1.2.4.4). Catalysed by 2-oxoisovalerate dehydrogenase E1 component subunit alpha: KV396_05785, pdhA (KV396_14265); 2-oxoisovalerate dehydrogenase E1 component subunit beta: KV396_05780, KV396_11330, KV396_14270. Then: 3-Methyl-1-hydroxybutyl-ThPP + Enzyme N6-(lipoyl)lysine <=> [Dihydrolipoyllysine-residue (2-methylpropanoyl)transferase] S-(3-methylbutanoyl)dihydrolipoyllysine + Thiamin diphosphate (R07602, EC 1.2.4.4). Catalysed by 2-oxoisovalerate dehydrogenase E1 component subunit alpha: KV396_05785, pdhA; 2-oxoisovalerate dehydrogenase E1 component subunit beta: KV396_05780, KV396_11330, KV396_14270.
3) [Dihydrolipoyllysine-residue (2-methylpropanoyl)transferase] S-(3-methylbutanoyl)dihydrolipoyllysine => 3-Methylbutanoyl-CoA + Enzyme N6-(dihydrolipoyl)lysine. 3-Methylbutanoyl-CoA + Enzyme N6-(dihydrolipoyl)lysine <=> CoA + [Dihydrolipoyllysine-residue (2-methylpropanoyl)transferase] S-(3-methylbutanoyl)dihydrolipoyllysine (R04097, EC 2.3.1.168). Catalysed by 2-oxoisovalerate dehydrogenase E2 component (dihydrolipoyl transacylase): KV396_05775.
4) Enzyme N6-(dihydrolipoyl)lysine => Enzyme N6-(lipoyl)lysine. Enzyme N6-(dihydrolipoyl)lysine + NAD+ <=> Enzyme N6-(lipoyl)lysine + NADH + H+ (R07618, EC 1.8.1.4). Catalysed by dihydrolipoyl dehydrogenase: lpdA (KV396_00070), lpdA (KV396_15260).
5) From the product of step 3: 3-Methylbutanoyl-CoA => 3-Methylcrotonyl-CoA. 3-Methylbutanoyl-CoA + FAD <=> 3-Methylcrotonyl-CoA + FADH2 (R04095, EC 1.3.8.7). Catalysed by acyl-CoA dehydrogenase: KV396_08890.
6) 3-Methylcrotonyl-CoA => 3-Methylglutaconyl-CoA. ATP + 3-Methylcrotonyl-CoA + HCO3- <=> ADP + Orthophosphate + 3-Methylglutaconyl-CoA (R04138, EC 6.4.1.4). Catalysed by 3-methylcrotonyl-CoA carboxylase beta subunit: KV396_14285.
7) 3-Methylglutaconyl-CoA <=> (S)-3-Hydroxy-3-methylglutaryl-CoA. Reaction R02085.
8) (S)-3-Hydroxy-3-methylglutaryl-CoA => Acetoacetate. Reaction R01360.

Further reactions
* Propanoyl-CoA => (S)-Methylmalonyl-CoA. ATP + Propanoyl-CoA + HCO3- <=> ADP + Orthophosphate + (S)-Methylmalonyl-CoA (R01859, EC 6.4.1.3). Catalysed by acetyl-CoA/propionyl-CoA/long-chain acyl-CoA carboxylase, biotin carboxylase, biotin carboxyl carrier protein: KV396_01010; propionyl-CoA/long-chain acyl-CoA carboxylase carboxyl transferase subunit: KV396_00965.
* 3-Methyl-2-oxobutanoic acid + Thiamin diphosphate => 2-Methyl-1-hydroxypropyl-ThPP. 3-Methyl-2-oxobutanoic acid + Thiamin diphosphate <=> 2-Methyl-1-hydroxypropyl-ThPP + CO2 (R07599, EC 1.2.4.4). Catalysed by 2-oxoisovalerate dehydrogenase E1 component subunit alpha: KV396_05785, pdhA; 2-oxoisovalerate dehydrogenase E1 component subunit beta: KV396_05780, KV396_11330, KV396_14270.
* 2-Methyl-1-hydroxypropyl-ThPP + Enzyme N6-(lipoyl)lysine <=> [Dihydrolipoyllysine-residue (2-methylpropanoyl)transferase] S-(2-methylpropanoyl)dihydrolipoyllysine + Thiamin diphosphate (R07600, EC 1.2.4.4). Catalysed by 2-oxoisovalerate dehydrogenase E1 component subunit alpha: KV396_05785, pdhA; 2-oxoisovalerate dehydrogenase E1 component subunit beta: KV396_05780, KV396_11330, KV396_14270.
* (S)-3-Methyl-2-oxopentanoic acid + Thiamin diphosphate => 2-Methyl-1-hydroxybutyl-ThPP. (S)-3-Methyl-2-oxopentanoic acid + Thiamin diphosphate <=> 2-Methyl-1-hydroxybutyl-ThPP + CO2 (R07603, EC 1.2.4.4). Catalysed by 2-oxoisovalerate dehydrogenase E1 component subunit alpha: KV396_05785, pdhA; 2-oxoisovalerate dehydrogenase E1 component subunit beta: KV396_05780, KV396_11330, KV396_14270.
* Enzyme N6-(lipoyl)lysine + 2-Methyl-1-hydroxybutyl-ThPP => [Dihydrolipoyllysine-residue (2-methylpropanoyl)transferase] S-(2-methylbutanoyl)dihydrolipoyllysine + Thiamin diphosphate. 2-Methyl-1-hydroxybutyl-ThPP + Enzyme N6-(lipoyl)lysine <=> [Dihydrolipoyllysine-residue (2-methylpropanoyl)transferase] S-(2-methylbutanoyl)dihydrolipoyllysine + Thiamin diphosphate (R07604, EC 1.2.4.4). Catalysed by 2-oxoisovalerate dehydrogenase E1 component subunit alpha: KV396_05785, pdhA; 2-oxoisovalerate dehydrogenase E1 component subunit beta: KV396_05780, KV396_11330, KV396_14270.
* [Dihydrolipoyllysine-residue (2-methylpropanoyl)transferase] S-(2-methylbutanoyl)dihydrolipoyllysine => (S)-2-Methylbutanoyl-CoA + Enzyme N6-(dihydrolipoyl)lysine. (S)-2-Methylbutanoyl-CoA + Enzyme N6-(dihydrolipoyl)lysine <=> CoA + [Dihydrolipoyllysine-residue (2-methylpropanoyl)transferase] S-(2-methylbutanoyl)dihydrolipoyllysine (R03174, EC 2.3.1.168). Catalysed by 2-oxoisovalerate dehydrogenase E2 component (dihydrolipoyl transacylase): KV396_05775.
* (S)-2-Methylbutanoyl-CoA => 2-Methylbut-2-enoyl-CoA. (S)-2-Methylbutanoyl-CoA + Acceptor <=> 2-Methylbut-2-enoyl-CoA + Reduced acceptor (R03172, EC 1.3.8.5, 1.3.8.7). Catalysed by acyl-CoA dehydrogenase: KV396_08890; short-chain 2-methylacyl-CoA dehydrogenase: KV396_14295.
* 2-Methylbut-2-enoyl-CoA => (2S,3S)-3-Hydroxy-2-methylbutanoyl-CoA. (2S,3S)-3-Hydroxy-2-methylbutanoyl-CoA <=> 2-Methylbut-2-enoyl-CoA + H2O (R04204, EC 4.2.1.17). Catalysed by enoyl-CoA hydratase: KV396_04190.
* 2-Methylacetoacetyl-CoA => Propanoyl-CoA + Acetyl-CoA. Propanoyl-CoA + Acetyl-CoA <=> CoA + 2-Methylacetoacetyl-CoA (R00927, EC 2.3.1.16). Catalysed by acetyl-CoA acyltransferase: KV396_04220, KV396_15140.
* Acetyl-CoA <=> Acetoacetyl-CoA. 2 Acetyl-CoA <=> CoA + Acetoacetyl-CoA (R00238, EC 2.3.1.16, 2.3.1.9). Catalysed by acetyl-CoA C-acetyltransferase: KV396_13460; acetyl-CoA acyltransferase: KV396_04220, KV396_15140.
* [Dihydrolipoyllysine-residue (2-methylpropanoyl)transferase] S-(2-methylpropanoyl)dihydrolipoyllysine => 2-Methylpropanoyl-CoA + Enzyme N6-(dihydrolipoyl)lysine. 2-Methylpropanoyl-CoA + Enzyme N6-(dihydrolipoyl)lysine <=> CoA + [Dihydrolipoyllysine-residue (2-methylpropanoyl)transferase] S-(2-methylpropanoyl)dihydrolipoyllysine (R02662, EC 2.3.1.168). Catalysed by 2-oxoisovalerate dehydrogenase E2 component (dihydrolipoyl transacylase): KV396_05775.
* 2-Methylpropanoyl-CoA => 2-Methylprop-2-enoyl-CoA. 2-Methylpropanoyl-CoA + Acceptor <=> 2-Methylprop-2-enoyl-CoA + Reduced acceptor (R02661, EC 1.3.8.5, 1.3.8.7). Catalysed by acyl-CoA dehydrogenase: KV396_08890; short-chain 2-methylacyl-CoA dehydrogenase: KV396_14295.
* 2-Methylprop-2-enoyl-CoA => (S)-3-Hydroxyisobutyryl-CoA. 2-Methylprop-2-enoyl-CoA + H2O <=> (S)-3-Hydroxyisobutyryl-CoA (R04224, EC 4.2.1.17). Catalysed by enoyl-CoA hydratase: KV396_04190.
* (S)-3-Hydroxyisobutyrate <=> (S)-Methylmalonate semialdehyde. (S)-3-Hydroxyisobutyrate + NAD+ <=> (S)-Methylmalonate semialdehyde + NADH + H+ (R05066, EC 1.1.1.31). Catalysed by 3-hydroxyisobutyrate dehydrogenase: mmsB (KV396_04195).
* (S)-Methylmalonate semialdehyde => Methylmalonate. (S)-Methylmalonate semialdehyde + NAD+ + H2O <=> Methylmalonate + NADH + H+ (R03869, EC 1.2.1.3). Catalysed by aldehyde dehydrogenase (NAD+): KV396_16390.
* 3-Methylcrotonyl-CoA <=> 3-Hydroxyisovaleryl-CoA. 3-Hydroxyisovaleryl-CoA <=> 3-Methylcrotonyl-CoA + H2O (R04137, EC 4.2.1.17). Catalysed by enoyl-CoA hydratase: KV396_04190.
* Acetoacetate <=> Acetoacetyl-CoA. Succinyl-CoA + Acetoacetate <=> Succinate + Acetoacetyl-CoA (R00410, EC 2.8.3.5). Catalysed by 3-oxoacid CoA-transferase subunit A: KV396_13450; 3-oxoacid CoA-transferase subunit B: KV396_13455.
* L-Valine <=> 3-Methyl-2-oxobutanoic acid. L-Valine + 2-Oxoglutarate <=> 3-Methyl-2-oxobutanoic acid + L-Glutamate (R01214, EC 2.6.1.42). Catalysed by branched-chain amino acid aminotransferase: KV396_13550.
* 2-Methyl-3-oxopropanoate => Propanoyl-CoA. 2-Methyl-3-oxopropanoate + CoA + NAD+ <=> Propanoyl-CoA + CO2 + NADH + H+ (R00922, EC 1.2.1.27). Catalysed by malonate-semialdehyde dehydrogenase (acetylating) / methylmalonate-semialdehyde dehydrogenase: KV396_01655, KV396_04205.
* L-Isoleucine <=> (S)-3-Methyl-2-oxopentanoic acid. L-Isoleucine + 2-Oxoglutarate <=> (S)-3-Methyl-2-oxopentanoic acid + L-Glutamate (R02199, EC 2.6.1.42). Catalysed by branched-chain amino acid aminotransferase: KV396_13550.
* L-3-Aminoisobutanoate <=> (S)-Methylmalonate semialdehyde. L-3-Aminoisobutanoate + 2-Oxoglutarate <=> (S)-Methylmalonate semialdehyde + L-Glutamate (R04188, EC 2.6.1.22). Catalysed by 4-aminobutyrate aminotransferase / (S)-3-amino-2-methylpropionate transaminase / 5-aminovalerate transaminase: gabT (KV396_02595).

This pathway is Valine, leucine and isoleucine degradation - Microbacterium galbinum.
KEGG pathway mgab00280
Class: Metabolism > Amino acid metabolism
